A KEGG organism pathway
Organism: Labeo rohita (rohu) (Eukaryotes > Animals > Fishes > Cypriniformes)
Derived from the reference map by orthology, which does not show that the pathway is active here.

Interactions and regulation (reference wiring, genes placed by orthology)
- ctu1 activates ctu2.
- nfs1 activates mocs3.
- urm1 activates mocs3.
- 127172452 [MOCS2B] binds mocs3 and mocs2.

Genes
- 127172452: molybdopterin synthase catalytic subunit [K03635; EC 2.8.1.12]
- nfs1 (127173269): cysteine desulfurase [K04487; EC 2.8.1.7]
- mocs3 (127180229): adenylyltransferase and sulfurtransferase [K11996; EC 2.7.7.80, 2.8.1.11]
- urm1 (127172558): ubiquitin related modifier 1 [K12161]
- ctu1 (127170130): cytoplasmic tRNA 2-thiolation protein 1 [K14168; EC 2.7.7.-]
- ctu2 (127168995): cytoplasmic tRNA 2-thiolation protein 2 [K14169]
- mocs2 (127172453): molybdopterin synthase sulfur carrier subunit [K21232]

This pathway is Sulfur relay system - Labeo rohita (rohu).
KEGG pathway lroh04122
Class: Genetic Information Processing > Folding, sorting and degradation
